Pyruvate metabolism - Gallaecimonas kandeliae
KEGG pathway gkn00620
Organism: Gallaecimonas kandeliae (Prokaryotes > Bacteria > Enterobacteria > Gallaecimonas)
Genes are placed on KEGG's reference pathway by orthology. The organism may not use every step.
Class: Metabolism > Carbohydrate metabolism

Pyruvate oxidation, pyruvate => acetyl-CoA (module M00307, complete in this genome)
Step 1: Pyruvate + Thiamin diphosphate => 2-(alpha-Hydroxyethyl)thiamine diphosphate. Pyruvate + Thiamin diphosphate <=> 2-(alpha-Hydroxyethyl)thiamine diphosphate + CO2 (R00014, EC 1.2.4.1). Catalysed by pyruvate dehydrogenase E1 component subunit alpha: pdhA (PVT67_10915); pyruvate dehydrogenase E1 component subunit beta: PVT67_10910; pyruvate dehydrogenase E1 component: aceE (PVT67_02340).
Step 2: 2-(alpha-Hydroxyethyl)thiamine diphosphate + Enzyme N6-(lipoyl)lysine <=> [Dihydrolipoyllysine-residue acetyltransferase] S-acetyldihydrolipoyllysine + Thiamin diphosphate (R03270, EC 1.2.4.1). Catalysed by pyruvate dehydrogenase E1 component subunit alpha: pdhA; pyruvate dehydrogenase E1 component subunit beta: PVT67_10910; pyruvate dehydrogenase E1 component: aceE.
Step 3: [Dihydrolipoyllysine-residue acetyltransferase] S-acetyldihydrolipoyllysine <=> Acetyl-CoA + Enzyme N6-(dihydrolipoyl)lysine. Acetyl-CoA + Enzyme N6-(dihydrolipoyl)lysine <=> CoA + [Dihydrolipoyllysine-residue acetyltransferase] S-acetyldihydrolipoyllysine (R02569, EC 2.3.1.12). Catalysed by pyruvate dehydrogenase E2 component (dihydrolipoyllysine-residue acetyltransferase): aceF (PVT67_02345), PVT67_10905.
* Alternative to steps 1-3: Pyruvate => Acetyl-CoA. Pyruvate + CoA + NAD+ <=> Acetyl-CoA + CO2 + NADH + H+ (R00209, EC 1.2.1.104). Catalysed by pyruvate dehydrogenase E1 component subunit alpha: pdhA; pyruvate dehydrogenase E1 component subunit beta: PVT67_10910; pyruvate dehydrogenase E1 component: aceE; dihydrolipoyl dehydrogenase: lpdA (PVT67_02350); pyruvate dehydrogenase E2 component (dihydrolipoyllysine-residue acetyltransferase): aceF, PVT67_10905.
Step 4: Enzyme N6-(dihydrolipoyl)lysine <=> Enzyme N6-(lipoyl)lysine. Enzyme N6-(dihydrolipoyl)lysine + NAD+ <=> Enzyme N6-(lipoyl)lysine + NADH + H+ (R07618, EC 1.8.1.4). Catalysed by dihydrolipoyl dehydrogenase: lpdA.

Phosphate acetyltransferase-acetate kinase pathway, acetyl-CoA => acetate (module M00579, complete in this genome)
Step 1: Acetyl-CoA <=> Acetyl phosphate. Acetyl-CoA + Orthophosphate <=> CoA + Acetyl phosphate (R00230, EC 2.3.1.8). Catalysed by phosphate acetyltransferase: PVT67_05205.
Step 2: Acetyl phosphate <=> Acetate. ATP + Acetate <=> ADP + Acetyl phosphate (R00315, EC 2.7.2.1). Catalysed by acetate kinase: PVT67_05200.

CAM (Crassulacean acid metabolism), dark (module M00168, complete in this genome)
Step 1: Phosphoenolpyruvate + CO2 => Oxaloacetate. Orthophosphate + Oxaloacetate <=> H2O + Phosphoenolpyruvate + CO2 (R00345, EC 4.1.1.31). Catalysed by phosphoenolpyruvate carboxylase: ppc (PVT67_16800).
Step 2: Oxaloacetate <=> (S)-Malate. (S)-Malate + NAD+ <=> Oxaloacetate + NADH + H+ (R00342, EC 1.1.1.37). Catalysed by malate dehydrogenase: mdh (PVT67_02420).

Further reactions
* (S)-Malate <=> Pyruvate + CO2. (S)-Malate + NADP+ <=> Pyruvate + CO2 + NADPH + H+ (R00216, EC 1.1.1.40). Catalysed by malate dehydrogenase (oxaloacetate-decarboxylating)(NADP+): PVT67_16945.
* Pyruvate <=> Phosphoenolpyruvate. ATP + Pyruvate + H2O <=> AMP + Phosphoenolpyruvate + Orthophosphate (R00199, EC 2.7.9.2). Catalysed by pyruvate, water dikinase: ppsA (PVT67_08245).
* Phosphoenolpyruvate => Pyruvate. ATP + Pyruvate <=> ADP + Phosphoenolpyruvate (R00200, EC 2.7.1.40). Catalysed by pyruvate kinase: pyk (PVT67_07975).
* Acetate <=> Acetyl adenylate. ATP + Acetate <=> Diphosphate + Acetyl adenylate (R00316, EC 6.2.1.1). Catalysed by acetyl-CoA synthetase: acs (PVT67_08770), acsA (PVT67_10920).
* Acetyl adenylate <=> Acetyl-CoA. Acetyl adenylate + CoA <=> AMP + Acetyl-CoA (R00236, EC 6.2.1.1). Catalysed by acetyl-CoA synthetase: acs, acsA.
* Acetyl-CoA => Acetoacetyl-CoA. 2 Acetyl-CoA <=> CoA + Acetoacetyl-CoA (R00238, EC 2.3.1.9). Catalysed by acetyl-CoA C-acetyltransferase: PVT67_06270, PVT67_14285.
* Acetyl-CoA => (S)-Malate. (S)-Malate + CoA <=> Acetyl-CoA + H2O + Glyoxylate (R00472, EC 2.3.3.9). Catalysed by malate synthase: aceB (PVT67_13590).
* (S)-Malate <=> Pyruvate. (S)-Malate + NAD+ <=> Pyruvate + CO2 + NADH + H+ (R00214, EC 1.1.1.38). Catalysed by malate dehydrogenase (oxaloacetate-decarboxylating): PVT67_06345.
* Acetyl-CoA => Malonyl-CoA. ATP + Acetyl-CoA + HCO3- <=> ADP + Orthophosphate + Malonyl-CoA (R00742, EC 6.4.1.2). Catalysed by acetyl-CoA carboxylase, biotin carboxylase subunit: accC (PVT67_17085); acetyl-CoA carboxylase carboxyl transferase subunit alpha: accA (PVT67_12635); acetyl-CoA carboxylase carboxyl transferase subunit beta: accD (PVT67_10685); acetyl-CoA carboxylase biotin carboxyl carrier protein: accB (PVT67_17090).
* Acetyl-CoA => alpha-Isopropylmalate. alpha-Isopropylmalate + CoA <=> Acetyl-CoA + 3-Methyl-2-oxobutanoic acid + H2O (R01213, EC 2.3.3.13). Catalysed by 2-isopropylmalate synthase: PVT67_05365.
* (R)-Lactate <=> Pyruvate. (R)-Lactate + NAD+ <=> Pyruvate + NADH + H+ (R00704, EC 1.1.1.28). Catalysed by D-lactate dehydrogenase: PVT67_06690.
* Oxaloacetate <=> Phosphoenolpyruvate. ATP + Oxaloacetate <=> ADP + Phosphoenolpyruvate + CO2 (R00341, EC 4.1.1.49). Catalysed by phosphoenolpyruvate carboxykinase (ATP): pckA (PVT67_01180).
* Phosphoenolpyruvate => Pyruvate. Nucleoside triphosphate + Pyruvate <=> NDP + Phosphoenolpyruvate (R02320, EC 2.7.1.40). Catalysed by pyruvate kinase: pyk.
* (S)-Malate <=> Fumarate. (S)-Malate <=> Fumarate + H2O (R01082, EC 4.2.1.2). Catalysed by fumarate hydratase, class I: PVT67_07760; fumarate hydratase, class II: PVT67_06120.
* Ethanol <=> Acetaldehyde. Ethanol + NADP+ <=> Acetaldehyde + NADPH + H+ (R00746, EC 1.1.1.2). Catalysed by alcohol dehydrogenase (NADP+): PVT67_10865.
* Acetaldehyde <=> Acetate. Acetaldehyde + NADP+ + H2O <=> Acetate + NADPH + H+ (R00711, EC 1.2.1.-). Catalysed by aldehyde dehydrogenase: PVT67_16090.
* Ethanol <=> Acetaldehyde. Ethanol + NAD+ <=> Acetaldehyde + NADH + H+ (R00754, EC 1.1.1.1). Catalysed by S-(hydroxymethyl)glutathione dehydrogenase / alcohol dehydrogenase: PVT67_02775.
* (R)-S-Lactoylglutathione => (R)-Lactate. (R)-S-Lactoylglutathione + H2O <=> Glutathione + (R)-Lactate (R01736, EC 3.1.2.6). Catalysed by hydroxyacylglutathione hydrolase: PVT67_07515, gloB (PVT67_11085).
* (R)-Lactaldehyde <=> Methylglyoxal. (R)-Lactaldehyde + NAD+ <=> Methylglyoxal + NADH + H+ (R02527, EC 1.1.1.79). Catalysed by glyoxylate/hydroxypyruvate reductase: PVT67_16795.
* (R)-S-Lactoylglutathione <=> Methylglyoxal. (R)-S-Lactoylglutathione <=> Glutathione + Methylglyoxal (R02530, EC 4.4.1.5). Catalysed by lactoylglutathione lyase: gloA (PVT67_11890).

Other genes on the map
* PVT67_17970: fumarylacetoacetate hydrolase family protein [K29029; EC 5.3.2.2]

Compounds on the reference map, across all species
Pyruvate; Acetyl-CoA; Acetate; Oxaloacetate; Succinate; Formate; Thiamin diphosphate; Phosphoenolpyruvate; Malonyl-CoA; Acetaldehyde; Fumarate; (S)-Malate; (S)-Lactate; Acetyl phosphate; (R)-Lactate; Acetoacetyl-CoA; (S)-Lactaldehyde; Ethanol; Methylglyoxal; (R)-Lactaldehyde; (R)-2-Hydroxybutane-1,2,4-tricarboxylate; (R)-2-Ethylmalate; alpha-Isopropylmalate; Acetylenedicarboxylate; (R)-S-Lactoylglutathione; 2-Hydroxyethylenedicarboxylate; 2-(alpha-Hydroxyethyl)thiamine diphosphate; Acetyl adenylate; 2-Propylmalate; Enzyme N6-(lipoyl)lysine; Enzyme N6-(dihydrolipoyl)lysine; [Dihydrolipoyllysine-residue acetyltransferase] S-acetyldihydrolipoyllysine

Modules complete in this genome
* Phosphate acetyltransferase-acetate kinase pathway, acetyl-CoA => acetate (M00579)
* CAM (Crassulacean acid metabolism), dark (M00168)
* Pyruvate oxidation, pyruvate => acetyl-CoA (M00307)

Related pathways
* Glycolysis / Gluconeogenesis; Citrate cycle (TCA cycle); Fatty acid biosynthesis; Alanine, aspartate and glutamate metabolism; Glycine, serine and threonine metabolism; Valine, leucine and isoleucine biosynthesis; Lysine biosynthesis; Glyoxylate and dicarboxylate metabolism; Propanoate metabolism; Butanoate metabolism; Nicotinate and nicotinamide metabolism
